MapMan bin: Coenzyme metabolism > thiamine pyrophosphate biosynthesis > thiamine diphosphokinase
Species: Oropetium thomaeum
Database: MapMan bin assignment (PLAZA 5.0)
Identifier: 7.2.3
Parent bin: Coenzyme metabolism > thiamine pyrophosphate biosynthesis

Genes assigned to this bin (2):
- Ot_Chr3_g09865
- Ot_Chr3_g22348
